Polypeptide chain elongation in Plasmodium falciparum 3D7

Class: Protein biosynthesis. Proteins placed by automatic annotation (unreviewed entries).

Other members. Genes: PF3D7_1233000 (Q8I592)
